Degradation of flavonoids - Paenibacillus nuruki
KEGG pathway pnk00946
Organism: Paenibacillus nuruki (Prokaryotes > Bacteria > Bacilli > Paenibacillus)
Genes are placed on KEGG's reference pathway by orthology. The organism may not use every step.
Class: Metabolism > Biosynthesis of other secondary metabolites

Flavonoids are polyphenolic compounds with the C6-C3-C6 skeleton structure. Natural flavonoids, including their O-glycoside and C-glycoside forms, are synthesized as plant secondary metabolites and thus ubiquitously found in foods of plant origin. Because of the potential health benefits of dietary flavonoids, there has been much interest in characterizing the involvement of gut microbiome and identifying key metabolites and their interactions. For example, equol metabolized from soy products is known to have estrogenic activity.

Reactions:
* Daidzin => Daidzein. Daidzin + H2O <=> Daidzein + beta-D-Glucose (R13051, EC 3.2.1.21). Catalysed by beta-glucosidase: AASFL403_03955, bglX (AASFL403_08895), AASFL403_14025, AASFL403_18080, AASFL403_21070.
* Genistin => Genistein. Genistin + H2O <=> Genistein + beta-D-Glucose (R13052, EC 3.2.1.21). Catalysed by beta-glucosidase: AASFL403_03955, bglX, AASFL403_14025, AASFL403_18080, AASFL403_21070.
* Rutin => Isoquercitrin. Rutin + H2O <=> Isoquercitrin + beta-L-Rhamnose (R13063, EC 3.2.1.40). Catalysed by alpha-L-rhamnosidase: AASFL403_07365.
* Isoquercitrin => Quercetin. Isoquercitrin + H2O <=> Quercetin + beta-D-Glucose (R13065, EC 3.2.1.21). Catalysed by beta-glucosidase: AASFL403_03955, bglX, AASFL403_14025, AASFL403_18080, AASFL403_21070.
* Naringin => Naringenin 7-O-beta-D-glucoside. Naringin + H2O <=> Naringenin 7-O-beta-D-glucoside + beta-L-Rhamnose (R13064, EC 3.2.1.40). Catalysed by alpha-L-rhamnosidase: AASFL403_07365.
* Naringenin 7-O-beta-D-glucoside => Naringenin. Naringenin 7-O-beta-D-glucoside + H2O <=> Naringenin + beta-D-Glucose (R13081, EC 3.2.1.21). Catalysed by beta-glucosidase: AASFL403_03955, bglX, AASFL403_14025, AASFL403_18080, AASFL403_21070.
